Fatty acids biosynthesis in Rhodopirellula baltica SH 1

Genome GCF_000196115.1 (Planctomycetota); 12 of 15 orthologous groups present.

- AccA, Acetyl-CoA carboxylase alpha subunit (COG0825; EC 6.4.1.2): RB_RS17005 (WP_007338657.1, 319 aa)
- AccB, Biotin carboxyl carrier protein (COG0511): RB_RS17470 (WP_007328900.1, 166 aa)
- AccD, Acetyl-CoA carboxylase beta subunit (COG0777; EC 6.4.1.2): RB_RS26850 (WP_007327662.1, 312 aa)
- FabD, Malonyl CoA-acyl carrier protein transacylase (COG0331; EC 2.3.1.39): RB_RS00665 (WP_011117846.1, 309 aa)
- FabH, 3-oxoacyl-[acyl-carrier-protein] synthase III (COG0332; EC 2.3.1.41;EC 2.3.1.180): RB_RS11470 (WP_011120566.1, 336 aa), RB_RS12740 (WP_164921954.1, 392 aa), RB_RS26655 (WP_164922567.1, 371 aa)
- FabG, 3-oxoacyl-[acyl-carrier-protein] reductase (COG1028; EC 1.1.1.100): RB_RS00670 (WP_007324898.1, 252 aa), RB_RS07210 (WP_011119475.1, 262 aa), RB_RS08715 (WP_164921744.1, 300 aa), RB_RS08785 (WP_011119904.1, 268 aa), RB_RS09990 (WP_011120207.1, 262 aa), RB_RS12665 (WP_011120816.1, 280 aa), RB_RS12835 (WP_007333296.1, 247 aa), RB_RS13300 (WP_231846471.1, 3648 aa), RB_RS13915 (WP_007336382.1, 286 aa), RB_RS14425 (WP_164922035.1, 259 aa), RB_RS14920 (WP_011121332.1, 282 aa), RB_RS15040 (WP_231845669.1, 251 aa), RB_RS16415 (WP_011121677.1, 245 aa), RB_RS17840 (WP_007332279.1, 269 aa), RB_RS18160 (WP_011122046.1, 251 aa), RB_RS19625 (WP_011122369.1, 268 aa), RB_RS21215 (WP_011122697.1, 274 aa), RB_RS21585 (WP_007328032.1, 257 aa), RB_RS23930 (WP_146405354.1, 246 aa), RB_RS24870 (WP_011123515.1, 2471 aa)
- FabA, 3-hydroxymyristoyl/3-hydroxydecanoyl-[acyl carrier protein] dehydratase (COG0764; EC 4.2.1.59): RB_RS14620 (WP_007326693.1, 177 aa), RB_RS14630 (WP_007326691.1, 168 aa), RB_RS16605 (WP_164922123.1, 171 aa), RB_RS21620 (WP_007328025.1, 178 aa)
- FabI, Enoyl-[acyl-carrier-protein] reductase (COG0623; EC 1.3.1.9): RB_RS16610 (WP_011121724.1, 277 aa), RB_RS22315 (WP_007327143.1, 274 aa)
- FabB, 3-oxoacyl-[acyl-carrier-protein] synthase (COG0304; EC 2.3.1.41): RB_RS00680 (WP_007331838.1, 429 aa), RB_RS03180 (WP_007325817.1, 419 aa), RB_RS07330 (WP_011119514.1, 464 aa), RB_RS09000 (WP_011119953.1, 444 aa), RB_RS14635 (WP_007326690.1, 429 aa)
- FadB, 3-hydroxyacyl-CoA dehydrogenase (COG1250; EC 1.1.1.35): RB_RS02170 (WP_011118206.1, 396 aa)
- CaiD, Enoyl-CoA hydratase/carnithine racemase (COG1024; EC 4.2.1.17;EC 4.2.1.149): RB_RS15920 (WP_011121590.1, 262 aa)
- AcpP, Acyl carrier protein (COG0236): RB_RS00675 (WP_007324899.1, 81 aa), RB_RS00840 (WP_011117884.1, 1204 aa), RB_RS03185 (WP_164921431.1, 83 aa), RB_RS04100 (WP_011118665.1, 781 aa), RB_RS14625 (WP_007326692.1, 129 aa), RB_RS21575 (WP_164922335.1, 2930 aa), RB_RS24870 (WP_011123515.1, 2471 aa)
Not found in this genome: AccC (COG0439), PaaJ (COG0183), CaiA (COG1960)
